Polypeptide chain elongation in Virgibacillus necropolis

Class: Protein biosynthesis. Proteins placed by automatic annotation (unreviewed entries).

Other members. Genes: efp (CFK40_09745, A0A221MCA0)
